A KEGG organism pathway
Organism: Metabacillus rhizosphaerae (Prokaryotes > Bacteria > Bacilli > Metabacillus)
Genes are placed on KEGG's reference pathway by orthology. The organism may not use every step.

Interactions and regulation (reference wiring, genes placed by orthology)
- Key: -> activation, -| inhibition, => induced expression, =| repressed expression, --- binding, -+- dissociation, ..> indirect effect, -/- lost interaction, ... state change.
- WCV66_10505 [iscS]/WCV66_11230 [iscS]/WCV66_11415 [iscS] -> WCV66_16210 [TST]
- WCV66_10505 [iscS]/WCV66_11230 [iscS]/WCV66_11415 [iscS] -> WCV66_25125 [tusA]/WCV66_25155 [tusA]
- moaD -> WCV66_21005 [MOCS2B]
- WCV66_10505 [iscS]/WCV66_11230 [iscS]/WCV66_11415 [iscS] -> thiI
- thiI --- WCV66_25690 [thiF]
- thiS -> WCV66_25690 [thiF]

Genes
- WCV66_10505: cysteine desulfurase family protein [K04487; EC 2.8.1.7]
- WCV66_11230: IscS subfamily cysteine desulfurase [K04487; EC 2.8.1.7]
- WCV66_11415: cysteine desulfurase family protein [K04487; EC 2.8.1.7]
- WCV66_16210: sulfurtransferase [K01011; EC 2.8.1.1, 2.8.1.2]
- WCV66_25125: sulfurtransferase TusA family protein [K04085; EC 2.8.1.-]
- WCV66_25155: sulfurtransferase TusA family protein [K04085; EC 2.8.1.-]
- mnmA (WCV66_11420): (GenBank) tRNA 2-thiouridine(34) synthase MnmA [K00566; EC 2.8.1.13]
- WCV66_21005: molybdenum cofactor biosynthesis protein MoaE [K03635; EC 2.8.1.12]
- moaA (WCV66_15045): (GenBank) GTP 3',8-cyclase MoaA [K03639; EC 4.1.99.22]
- moaD (WCV66_21000): (GenBank) molybdopterin converting factor subunit 1 [K03636]
- moaC (WCV66_01980): (GenBank) cyclic pyranopterin monophosphate synthase MoaC [K03637; EC 4.6.1.17]
- WCV66_10580: molybdenum cofactor biosynthesis protein
- thiI (WCV66_10510): (GenBank) tRNA uracil 4-sulfurtransferase ThiI [K03151; EC 2.8.1.4]
- thiS (WCV66_25700): (GenBank) sulfur carrier protein ThiS [K03154]
- WCV66_25690: thiazole biosynthesis adenylyltransferase ThiF [K03148; EC 2.7.7.73]

This pathway is Sulfur relay system - Metabacillus rhizosphaerae.
KEGG pathway mrl04122
Class: Genetic Information Processing > Folding, sorting and degradation

Ubiquitin and ubiquitin-like proteins (Ubls) are signalling messengers that control many cellular functions, such as cell proliferation, apoptosis, and DNA repair. It is suggested that Ub-protein modification evolved from prokaryotic sulfurtransfer systems. Molybdenum cofactor (Moco) and thiamin are sulfur-containing cofactors whose biosynthesis includes a key sulfur transfer step that uses unique sulfur carrier proteins, MoaD and ThiS. Ubiquitin, MoaD, and ThiS are all structurally related proteins whose C-termini are activated through adenylation by homologous E1-like enzymes. s2T biosynthesis may share similar chemistry with Moco and thiamin synthesis. In Saccharomyces cerevisiae, Urm1 and Uba4 function as part of a ubl protein conjugation system, though they have sequence homology to bacterial sulfur-transfer enzymes and the ability to function in sulfur transfer.
